NR4A3
Organism: Homo sapiens
Evidence: text mining, prediction, high-throughput screens or automatic expansion of pathway diagrams; not curated as such by hand
Identifier: Q92570
Protein name: Nuclear receptor subfamily 4 group A member 3

Text-mined or predicted regulation:
- NR4A3 (Nuclear receptor subfamily 4 group A member 3) induces transcription of NR4A3 [ExTRI; PMID 15746358, 16901967, 17596136, 20558821, 24022864]
- NR4A1 (Nuclear receptor subfamily 4immunitygroup A member 1) induces transcription of NR4A3 [ExTRI, GEREDB; PMID 18071346, 9658143]
- ESR1 (Estrogen receptor) regulates transcription of NR4A3 [HTRIdb, PAZAR, DoRothEA confidence D; PMID 18414489]
- HSF1 (Heat shock factor protein 1) induces transcription of NR4A3 [ExTRI; PMID 21803736]
- NRF1 (Nuclear respiratory factor 1) induces transcription of NR4A3 [ExTRI; PMID 21803736]
- Transcription factors without a cited paper, each regulates transcription of NR4A3: CEBPA, CTCF, E2F1, E2F4, ETS1, FOS, FOXA1, FOXP1, GATA3, HNF4A, MITF, PRDM14, STAT1, TAL1 [PAZAR, DoRothEA confidence D]; EGR1 [ARACNe-GTEx, PAZAR, DoRothEA confidence D]; MXI1, SMAD4, TEAD2, ZNF318 [ReMap, DoRothEA confidence D]; PRDM1 [ENCODE-proximal]; TFAP2C [JASPAR, PAZAR, DoRothEA confidence C]